Organism: Bifidobacterium margollesii. Proteins placed by automatic annotation (unreviewed entries).

Sub-pathway: (R)-pantoate from 3-methyl-2-oxobutanoate
Step 1 of 2: 3-methyl-2-oxobutanoate hydroxymethyltransferase (EC 2.1.2.11). Genes: panB (Uis1B_0837, A0A2N5JAW9)
  (6R)-5,10-methylene-5,6,7,8-tetrahydrofolate + 3-methyl-2-oxobutanoate + H2O = 2-dehydropantoate + (6S)-5,6,7,8-tetrahydrofolate [RHEA:11824]

Sub-pathway: beta-alanine from L-aspartate
Step 1 of 1: aspartate 1-decarboxylase (EC 4.1.1.11). Genes: panD (Uis1B_0835, A0A2N5JAS9)
  L-aspartate + H(+) = beta-alanine + CO2 [RHEA:19497]

Sub-pathway: (R)-pantothenate from (R)-pantoate and beta-alanine
Step 1 of 1: pantoate--beta-alanine ligase (AMP-forming) (EC 6.3.2.1). Genes: panC (Uis1B_0836, A0A2N5JAT5)
  (R)-pantoate + beta-alanine + ATP = (R)-pantothenate + AMP + diphosphate + H(+) [RHEA:10912]

Pathway: (R)-pantothenate biosynthesis (cofactor biosynthesis) in Bifidobacterium margollesii.
